Organism: Chitinophaga skermanii. Proteins placed by automatic annotation (unreviewed entries).

Sub-pathway: adenosylcobalamin from cob(II)yrinate a,c-diamide
Step 2 of 7: corrinoid adenosyltransferase (EC 2.5.1.17). Genes: LX64_00606 (A0A327R2C7)
  2 cob(II)yrinate a,c diamide + reduced [electron-transfer flavoprotein] + 2 ATP = 2 adenosylcob(III)yrinate a,c-diamide + 2 triphosphate + oxidized [electron-transfer flavoprotein] + 3 H(+) [RHEA:11528]
  2 cob(II)alamin + reduced [electron-transfer flavoprotein] + 2 ATP = 2 adenosylcob(III)alamin + 2 triphosphate + oxidized [electron-transfer flavoprotein] + 3 H(+) [RHEA:28671]
Step 5 of 7: adenosylcobinamide-phosphate guanylyltransferase (EC 2.7.7.62); adenosylcobinamide kinase (EC 2.7.1.156). Genes: LX64_00144 (A0A327R1M9)
  adenosylcob(III)inamide phosphate + GTP + H(+) = adenosylcob(III)inamide-GDP + diphosphate [RHEA:22712]
  adenosylcob(III)inamide + ATP = adenosylcob(III)inamide phosphate + ADP + H(+) [RHEA:15769]
  adenosylcob(III)inamide + GTP = adenosylcob(III)inamide phosphate + GDP + H(+) [RHEA:15765]
Step 7 of 7: adenosylcobinamide-GDP ribazoletransferase (EC 2.7.8.26). Genes: cobS (LX64_00142, A0A327R105)
  alpha-ribazole + adenosylcob(III)inamide-GDP = adenosylcob(III)alamin + GMP + H(+) [RHEA:16049]
  alpha-ribazole 5'-phosphate + adenosylcob(III)inamide-GDP = adenosylcob(III)alamin 5'-phosphate + GMP + H(+) [RHEA:23560]

Pathway: adenosylcobalamin biosynthesis (cofactor biosynthesis) in Chitinophaga skermanii.
